Selenocysteinyl-tRNA(Sec) biosynthesis in Cupriavidus cauae

Class: Aminoacyl-tRNA biosynthesis. Proteins placed by automatic annotation (unreviewed entries).

Sub-pathway: L-seryl-tRNA(Sec) from L-serine and tRNA(Sec)
Step 1 of 1: serine--tRNA ligase (EC 6.1.1.11). Genes: serS (F1599_19770, A0A5M8A5D0)
  tRNA(Sec) + L-serine + ATP = L-seryl-tRNA(Sec) + AMP + diphosphate + H(+) [RHEA:42580]
  tRNA(Ser) + L-serine + ATP = L-seryl-tRNA(Ser) + AMP + diphosphate + H(+) [RHEA:12292]
